Organism: Rattus norvegicus (translated from human by orthology)

Regulation collected from pathway and interaction resources:
1. Binding partners, no direction known: A0A0G2K4U7 [HuRI, IntAct; PMID 21516116, 25416956]; A0A8I6GAS1 [HPRD, SPIKE; PMID 16189514, 17145710]; A6HIY5 [HPRD, SPIKE; PMID 16189514, 17145710]; ENSRNOG00000068861 [HPRD, SPIKE; PMID 16189514, 17145710]; Mdfi [HPRD, HuRI, IntAct, SPIKE; PMID 16189514, 25416956, 32296183, 17145710]; Traf1 [HuRI, IntAct; PMID 25416956, 32296183]; Ushbp1 [HuRI, IntAct; PMID 25416956, 32296183]

Target: Ccdc116
Identifier: Q4V8B5
Protein name: Coiled-coil domain-containing protein 116